Coenzyme metabolism > prenylquinone biosynthesis > plastoquinone biosynthesis > homogentisate solanesyltransferase (HST)
Physcomitrium patens, MapMan bin assignment (PLAZA 5.0)

Identifier: 7.8.4.1
Parent bin: Coenzyme metabolism > prenylquinone biosynthesis > plastoquinone biosynthesis

Genes assigned to this bin (1):
- LOC112292815 (putative homogentisate phytyltransferase 2, chloroplastic)
